# Lipopolysaccharide biosynthesis - Populus trichocarpa (black cottonwood)
KEGG pathway pop00540
Organism: Populus trichocarpa (black cottonwood) (Eukaryotes > Plants > Eudicots > Willow family)
Projected from a reference pathway through KEGG orthologs, so not all of it need apply to this organism.
Class: Metabolism > Glycan biosynthesis and metabolism

[KDO2-lipid A biosynthesis, Raetz pathway, LpxL-LpxM type (module M00060, partly present)]
1. UDP-N-acetyl-alpha-D-glucosamine => UDP-3-O-(3-hydroxytetradecanoyl)-N-acetylglucosamine. (3R)-3-Hydroxytetradecanoyl-[acyl-carrier protein] + UDP-N-acetyl-alpha-D-glucosamine <=> Acyl-carrier protein + UDP-3-O-(3-hydroxytetradecanoyl)-N-acetylglucosamine (R04567, EC 2.3.1.129). Catalysed by UDP-N-acetylglucosamine acyltransferase: 7484669.
2. UDP-3-O-(3-hydroxytetradecanoyl)-N-acetylglucosamine => UDP-3-O-(3-hydroxytetradecanoyl)-D-glucosamine. UDP-3-O-(3-hydroxytetradecanoyl)-N-acetylglucosamine + H2O <=> UDP-3-O-(3-hydroxytetradecanoyl)-D-glucosamine + Acetate (R04587, EC 3.5.1.108). Catalysed by UDP-3-O-[3-hydroxymyristoyl] N-acetylglucosamine deacetylase: 7462673.
3. UDP-3-O-(3-hydroxytetradecanoyl)-D-glucosamine => UDP-2,3-bis(3-hydroxytetradecanoyl)glucosamine. UDP-3-O-(3-hydroxytetradecanoyl)-D-glucosamine + (3R)-3-Hydroxytetradecanoyl-[acyl-carrier protein] <=> UDP-2,3-bis(3-hydroxytetradecanoyl)glucosamine + Acyl-carrier protein (R04550, EC 2.3.1.191). Catalysed by UDP-3-O-[3-hydroxymyristoyl] glucosamine N-acyltransferase: 7490815.
4. UDP-2,3-bis(3-hydroxytetradecanoyl)glucosamine => Lipid X. Reaction R04549. No gene is listed for this step.
5. UDP-2,3-bis(3-hydroxytetradecanoyl)glucosamine + Lipid X => Lipid A disaccharide. UDP-2,3-bis(3-hydroxytetradecanoyl)glucosamine + Lipid X <=> UDP + Lipid A disaccharide (R04606, EC 2.4.1.182). Catalysed by lipid-A-disaccharide synthase: 7455967.
6. Lipid A disaccharide => 2,3,2'3'-Tetrakis(3-hydroxytetradecanoyl)-D-glucosaminyl-1,6-beta-D-glucosamine 1,4'-bisphosphate. ATP + Lipid A disaccharide <=> ADP + 2,3,2'3'-Tetrakis(3-hydroxytetradecanoyl)-D-glucosaminyl-1,6-beta-D-glucosamine 1,4'-bisphosphate (R04657, EC 2.7.1.130). Catalysed by tetraacyldisaccharide 4'-kinase: 18095915.
7. 2,3,2'3'-Tetrakis(3-hydroxytetradecanoyl)-D-glucosaminyl-1,6-beta-D-glucosamine 1,4'-bisphosphate => 3-Deoxy-D-manno-octulosonyl-lipid IV(A). 2,3,2'3'-Tetrakis(3-hydroxytetradecanoyl)-D-glucosaminyl-1,6-beta-D-glucosamine 1,4'-bisphosphate + CMP-3-deoxy-D-manno-octulosonate <=> 3-Deoxy-D-manno-octulosonyl-lipid IV(A) + CMP (R04658, EC 2.4.99.12). Catalysed by 3-deoxy-D-manno-octulosonic-acid transferase: 7486501.
8. 3-Deoxy-D-manno-octulosonyl-lipid IV(A) => KDO2-lipid IVA. 3-Deoxy-D-manno-octulosonyl-lipid IV(A) + CMP-3-deoxy-D-manno-octulosonate <=> KDO2-lipid IVA + CMP (R05074, EC 2.4.99.13). Catalysed by 3-deoxy-D-manno-octulosonic-acid transferase: 7486501.
9. KDO2-lipid IVA => Lauroyl-KDO2-lipid IV(A). Reaction R05146. No gene is listed for this step.
10. Lauroyl-KDO2-lipid IV(A) => KDO2-lipid A. Reaction R05075. No gene is listed for this step.

[Further reactions]
- 3-Deoxy-D-manno-octulosonyl-lipid IV(A) + CMP-3-deoxy-D-manno-octulosonate <=> Di[3-deoxy-D-manno-octulosonyl]-lipid IV(A) + CMP (R06285, EC 2.4.99.13). Catalysed by 3-deoxy-D-manno-octulosonic-acid transferase: 7486501.
